Oxalate degradation in Bradyrhizobium betae

Class: Metabolic intermediate degradation. Proteins placed by automatic annotation (unreviewed entries).

Sub-pathway: CO(2) and formate from oxalate
Step 1 of 2: formyl-CoA transferase (EC 2.8.3.16). Genes: frc (B5V03_09425, A0A4Q1VD19)
  formyl-CoA + oxalate = oxalyl-CoA + formate [RHEA:16545]
